L-tryptophan degradation via kynurenine pathway in Micromonospora pattaloongensis

Class: Amino-acid degradation. Proteins placed by automatic annotation (unreviewed entries).

Sub-pathway: L-kynurenine from L-tryptophan
Step 1 of 2: tryptophan 2,3-dioxygenase (EC 1.13.11.11). Genes: kynA (SAMN05444365_103196, A0A1H3M2Z7)
  L-tryptophan + O2 = N-formyl-L-kynurenine [RHEA:24536]
